L-glutamine degradation I

Organism: Brassica rapa ssp. Pekinensis
Source: ChinesecabbageCyc enzyme list, placed on PMN pathways by enzyme name (computationally predicted pathway/genome database)

Reaction steps:
1. L-glutamine + H2O => L-glutamate + ammonia + H+ (EC 3.5.1.38, 3.5.1.2; GLUTAMIN-RXN)
   enzyme: glutaminase, encoded by BRAA10G018330.3.5C

Genes (1): BRAA10G018330.3.5C

Identifier: GLUTAMINDEG-PWY
Pathway class: L-glutamine Degradation
Linked pathways: L-glutamate -> L-glutamate degradation II
Evidence in the reference record: experimental

Summary (from the reference record of this pathway):
General Background

L-glutamine is the amino group donor for many cellular biosynthetic reactions and serves as a storage reservoir of ammonia, playing an important role in nitrogen metabolism. In eukaryotes, L-glutamine is converted to L-glutamate by glutaminase, the enzyme responsible for L-glutamine catabolism. In plants, bacteria, and archaea, L-glutamine can also be converted to L-glutamate by the reversible glutamate synthase reaction, also known as GOGAT for glutamine: α-oxoglutarate aminotransferase (see pathway glutamine degradation II). [Voet04, Gottschalk86]

About This Pathway

Wild-type Escherichia coli K-12 grows only poorly on L-glutamine as the sole source of carbon, although mutants that gain the ability to utilize L-glutamine can be isolated easily [PMID 6115851]. In contrast, L-glutamine supports rapid growth as the sole source of nitrogen, although growth is biphasic with a transition in mid-log phase [PMID 12218022]. No mutants unable to utilize L-glutamine as the sole source of nitrogen have been identified.

Two enzymes able to degrade L-glutamine, glutaminase and glutaminase B, were purified from Escherichia coli B; no mutants were identified at the time, and thus the identity of the genes encoding them has not been established. Recently, two genes encoding glutaminases with properties resembling those of glutaminase A and B have been identified in Escherichia coli K-12 [PMID 18459799]. Reviewed in Reitzer, L., Catabolism of Amino Acids and Related Compounds, Module 3.4.7 [ECOSAL].
